Tyrosine metabolism - Sphingomonas sanxanigenens
KEGG pathway ssan00350
Organism: Sphingomonas sanxanigenens (Prokaryotes > Bacteria > Alphaproteobacteria > Sphingomonas)
Derived from the reference map by orthology, which does not show that the pathway is active here.
Class: Metabolism > Amino acid metabolism

Tyrosine degradation, tyrosine => homogentisate (module M00044, partly present)
1. L-Tyrosine <=> 3-(4-Hydroxyphenyl)pyruvate. L-Tyrosine + 2-Oxoglutarate <=> 3-(4-Hydroxyphenyl)pyruvate + L-Glutamate (R00734, EC 2.6.1.1, 2.6.1.9). Catalysed by aspartate aminotransferase: NX02_04880, NX02_28505; histidinol-phosphate aminotransferase: NX02_07515, NX02_28540.
2. 3-(4-Hydroxyphenyl)pyruvate => Homogentisate. 3-(4-Hydroxyphenyl)pyruvate + Oxygen <=> Homogentisate + CO2 (R02521, EC 1.13.11.27). Catalysed by 4-hydroxyphenylpyruvate dioxygenase: NX02_25200.
3. Homogentisate => 4-Maleylacetoacetate. Homogentisate + Oxygen <=> 4-Maleylacetoacetate (R02519, EC 1.13.11.5). Catalysed by homogentisate 1,2-dioxygenase: NX02_25195.
4. 4-Maleylacetoacetate <=> 4-Fumarylacetoacetate (R03181, EC 5.2.1.2). Catalysed by maleylacetoacetate isomerase: NX02_06230.
5. 4-Fumarylacetoacetate => Acetoacetate + Fumarate. Acetoacetate + Fumarate <=> 4-Fumarylacetoacetate + H2O (R01364, EC 3.7.1.2). Catalysed by fumarylacetoacetate (FAA) hydrolase: NX02_17265, NX02_25190.

Further reactions
* 2-Hydroxy-5-carboxymethylmuconate semialdehyde <=> 5-Carboxymethyl-2-hydroxymuconate. 2-Hydroxy-5-carboxymethylmuconate semialdehyde + NAD+ + H2O <=> 5-Carboxymethyl-2-hydroxymuconate + NADH + H+ (R04418, EC 1.1.1.312, 1.2.1.60). Catalysed by 5-carboxymethyl-2-hydroxymuconic-semialdehyde dehydrogenase: NX02_13755; 2-hydroxy-4-carboxymuconate semialdehyde hemiacetal dehydrogenase: NX02_17495.
* 2,5-Dihydroxybenzoate => Maleylpyruvate. 2,5-Dihydroxybenzoate + Oxygen <=> Maleylpyruvate (R02656, EC 1.13.11.4). Catalysed by gentisate 1,2-dioxygenase: NX02_06220, NX02_11395.
* 3-Fumarylpyruvate => Pyruvate + Fumarate. 3-Fumarylpyruvate + H2O <=> Fumarate + Pyruvate (R01085, EC 3.7.1.20). Catalysed by fumarylpyruvate hydrolase: NX02_06225.
* 2-Hydroxy-5-carboxymethylmuconate semialdehyde <=> 5-Carboxymethyl-2-hydroxymuconate. 2-Hydroxy-5-carboxymethylmuconate semialdehyde + NADP+ + H2O <=> 5-Carboxymethyl-2-hydroxymuconate + NADPH + H+ (R04419, EC 1.1.1.312). Catalysed by 2-hydroxy-4-carboxymuconate semialdehyde hemiacetal dehydrogenase: NX02_17495.
* Succinate semialdehyde => Succinate. Succinate semialdehyde + NAD+ + H2O <=> Succinate + NADH + H+ (R00713, EC 1.2.1.16). Catalysed by succinate-semialdehyde dehydrogenase / glutarate-semialdehyde dehydrogenase: NX02_09380, NX02_p1195, NX02_p1310.
* Succinate semialdehyde => Succinate. Succinate semialdehyde + NADP+ + H2O <=> Succinate + NADPH + H+ (R00714, EC 1.2.1.16, 1.2.1.79). Catalysed by succinate-semialdehyde dehydrogenase / glutarate-semialdehyde dehydrogenase: NX02_09380, NX02_p1195, NX02_p1310.
* 3,4-Dihydroxyphenylethyleneglycol <=> 3,4-Dihydroxymandelaldehyde. 3,4-Dihydroxyphenylethyleneglycol + NAD+ <=> 3,4-Dihydroxymandelaldehyde + NADH + H+ (R04880, EC 1.1.1.1). Catalysed by S-(hydroxymethyl)glutathione dehydrogenase / alcohol dehydrogenase: NX02_01665, NX02_17855; alcohol dehydrogenase, propanol-preferring: NX02_01850, NX02_02220, NX02_05995, NX02_09375, NX02_09395, NX02_p0855, NX02_p1200, NX02_p1305.

Compounds on the reference map, across all species
Pyruvate; Succinate; L-Tyrosine; Fumarate; Phenol; Acetoacetate; Succinate semialdehyde; 3,4-Dihydroxy-L-phenylalanine; Tyramine; Hydroquinone; Homogentisate; L-Noradrenaline; 2,5-Dihydroxybenzoate; 4-Hydroxyphenylacetate; L-Adrenaline; 4-Coumarate; Dopaquinone; 4-Maleylacetoacetate; 3,5-Diiodo-L-tyrosine; 4-Fumarylacetoacetate; 3,4-Dihydroxyphenylacetate; 3-(4-Hydroxyphenyl)pyruvate; Maleic acid; L-Dopachrome; Thyroxine; Rosmarinate; Maleylpyruvate; N-Methyltyramine; Triiodothyronine; 3-Fumarylpyruvate; 3-Iodo-L-tyrosine; 2-Oxohept-3-enedioate; 4-Chlorophenylacetate; Dopamine; 4-Hydroxyphenylacetaldehyde; (R)-3-(4-Hydroxyphenyl)lactate; 3,4-Dihydroxyphenylacetaldehyde; 3-(3,4-Dihydroxyphenyl)pyruvate; 5-Carboxy-2-oxohept-3-enedioate; 5,6-Dihydroxyindole-2-carboxylate; 5-Carboxymethyl-2-hydroxymuconate; 3-Amino-3-(4-hydroxyphenyl)propanoate; 2-Hydroxy-5-carboxymethylmuconate semialdehyde; 4-(L-Alanin-3-yl)-2-hydroxy-cis,cis-muconate 6-semialdehyde; 5-(L-Alanin-3-yl)-2-hydroxy-cis,cis-muconate 6-semialdehyde; 4-Hydroxyphenylacetyl-CoA; 2-Hydroxy-3-(4-hydroxyphenyl)propenoate; 3,4-Dihydroxyphenylethyleneglycol; 3,4-Dihydroxymandelaldehyde; 5,6-Dihydroxyindole; Indole-5,6-quinone; 3,4-Dihydroxymandelate; 3-Methoxy-4-hydroxyphenylacetaldehyde; Homovanillate; 3-Methoxy-4-hydroxyphenylglycolaldehyde; 3-Methoxy-4-hydroxymandelate; Gentisate aldehyde; 3-Methoxytyramine; L-Metanephrine; L-Normetanephrine; 3-Hydroxyphenylacetate; 3-Methoxy-4-hydroxyphenylethyleneglycol; 4-Hydroxyphenylacetylglutamic acid; p-Hydroxyphenylacetylglycine; 2-Hydroxyhepta-2,4-dienedioate; 2-Carboxy-2,3-dihydro-5,6-dihydroxyindole; 4-Hydroxyphenylethanol; Salidroside; Stizolobate; Stizolobinate; Hordenine; 2,4-Dihydroxyhept-2-enedioate; 3,4-Dihydroxyphenylpropanoate; Cysteinyldopa; Phaeomelanin; Eumelanin; 5,6-Indolequinone-2-carboxylic acid; (R)-3-(3,4-Dihydroxyphenyl)lactate

Related pathways
* Citrate cycle (TCA cycle); Phenylalanine metabolism; Phenylalanine, tyrosine and tryptophan biosynthesis; Pyruvate metabolism; Dioxin degradation; Butanoate metabolism
